Peptidyl-diphthamide biosynthesis in Akanthomyces lecanii

Class: Protein modification. Proteins placed by automatic annotation (unreviewed entries).

Member: 2-(3-amino-3-carboxypropyl)histidine synthase (EC 2.5.1.108). Genes: LLEC1_05519 (A0A179I542)
  L-histidyl-[translation elongation factor 2] + S-adenosyl-L-methionine = 2-[(3S)-amino-3-carboxypropyl]-L-histidyl-[translation elongation factor 2] + S-methyl-5'-thioadenosine + H(+) [RHEA:36783]
Member: diphthine methyl ester synthase (EC 2.1.1.314). Genes: LLEC1_00923 (A0A179I8W9)
  2-[(3S)-amino-3-carboxypropyl]-L-histidyl-[translation elongation factor 2] + 4 S-adenosyl-L-methionine = diphthine methyl ester-[translation elongation factor 2] + 4 S-adenosyl-L-homocysteine + 3 H(+) [RHEA:42652]
Member. Genes: LLEC1_01952 (A0A179I4A0)
  2 [3Fe-4S](0)-[protein] + 2 Fe(2+)-[Dph3] + NADH = 2 [4Fe-4S](1+)-[protein] + 2 [Dph3] + NAD(+) + H(+) [RHEA:71239]
  [3Fe-4S](1+)-[protein] + Fe(2+)-[Dph3] = [3Fe-4S](0)-[protein] + Fe(3+)-[Dph3] [RHEA:71235]
Other members. Genes: LLEC1_02684 (A0A179I9E2), LLEC1_03948 (A0A179ISR4)
